Sulfur metabolism in Desulfovibrio fructosivorans JJ
Subsystem of EMBL GEMs Desulfovibrio fructosivorans JJ, a genome-scale metabolic model of Desulfovibrio fructosivorans JJ. It holds 3 reactions and 1 gene.
The model file names no subsystems; reactions are grouped by the subsystem or pathway that their identifiers have in BiGG, VMH, KEGG or MetaCyc, so a group may be only a fragment of its pathway.

- Adenosine 5'-phosphosulfate + Reduced thioredoxin → AMP + 2 H+ + Sulfite + Oxidized thioredoxin in the cytosol. Adenosine 5'-phosphosulfate reductase; (EC 1.8.4.10), encoded by WP_005997119.1.
- Reduced FMN + O2 + Taurine → Aminoacetaldehyde + FMN + H+ + H2O + Sulfite in the cytosol. FMNH2 dependent monooxygenase, no gene assigned.
- 3 H2O + 3 Nicotinamide adenine dinucleotide phosphate + Methanethiol ⇌ 4 H+ + Methanesulfonate + 3 Nicotinamide adenine dinucleotide phosphate - reduced in the cytosol. Metanesulfonate reductase  NADPH2 (EC 1.8.2.2), no gene assigned.